Organism: Mus musculus
Category: Metabolite Pathway / Physiological

## Description
The M2 muscarinic receptors are located in the heart, where they act to slow the heart rate down to normal sinus rhythm after negative stimulatory actions of the parasympathetic nervous system, by slowing the speed of depolarization. They also reduce contractile forces of the atrial cardiac muscle, and reduce conduction velocity of the atrioventricular node (AV node). However, they have little effect on the contractile forces of the ventricular muscle, slightly decreasing force. Gi protein alpha subunit is a family of heterotrimeric G protein alpha subunits. This family is also commonly called the Gi/o (Gi /Go ) family or Gi/o/z/t family to include closely related family members. G alpha subunits may be referred to as Gi alpha, Gαi, or Giα. The general function of Gi/o/z/t is to activate intracellular signaling pathways in response to activation of cell surface G protein-coupled receptors (GPCRs). GPCRs function as part of a three-component system of receptor-transducer-effector. The transducer in this system is a heterotrimeric G protein, composed of three subunits: a Gα protein such as Giα, and a complex of two tightly linked proteins called Gβ and Gγ in a Gβγ complex. When not stimulated by a receptor, Gα is bound to GDP and to Gβγ to form the inactive G protein trimer.When the receptor binds an activating ligand outside the cell (such as a hormone or neurotransmitter), the activated receptor acts as a guanine nucleotide exchange factor to promote GDP release from and GTP binding to Gα, which drives dissociation of GTP-bound Gα from Gβγ. GTP-bound Gα and Gβγ are then freed to activate their respective downstream signaling enzymes. Gi proteins primarily inhibit the cAMP dependent pathway by inhibiting adenylyl cyclase activity, decreasing the production of cAMP from ATP, which, in turn, results in decreased activity of cAMP-dependent protein kinase. Inhibition of adenylyl cyclase leads to a decrease in intracellular cAMP levels. In SA node cells, cAMP normally activates protein kinase A (PKA), which phosphorylates If channels, increasing their activity and thereby promoting depolarization. With reduced cAMP levels and decreased PKA activity, If channels become less active. This results in slower and less frequent spontaneous depolarization of SA node cells. Slower depolarization leads to a longer time for the membrane potential to reach the threshold for firing an action potential. In summary, the Gi protein-mediated mechanism in cardiac muscle primarily involves the inhibition of adenylyl cyclase, leading to reduced cAMP levels and decreased PKA activity. This, in turn, inhibits the activity of If channels, which control the rate of spontaneous depolarization in SA node cells. As a result, the heart rate is reduced, allowing the parasympathetic nervous system to exert control over heart rate regulation.

## Proteins
Tropomyosin alpha-1 chain (Tpm1, P58771); Tropomyosin beta chain (Tpm2, P46901); Guanine nucleotide-binding protein G(i) subunit alpha-1 (Gnai1, B2RSH2); Sodium/calcium exchanger 1 (Slc8a1, P70414); Inositol 1,4,5-trisphosphate receptor type 1 (Itpr1, Q99LG5); Voltage-dependent T-type calcium channel subunit alpha-1H (Cacna1h, Q9JKU5); Guanine nucleotide-binding protein G(I)/G(S)/G(T) subunit beta-1 (Gnb1, P62874); Guanine nucleotide-binding protein G(I)/G(S)/G(O) subunit gamma-12 (Gng12, Q544P3)

## Compounds and other labels in the diagram
Acetylcholine ; Adenylyl cyclase; Calcium; Guanosine diphosphate; Guanosine triphosphate; Guanosine triphosphate adenosine; Potassium; Protein; Sodium; Triphosphate; Troponin

## References
PMID 29126136, PMID 15963351, PMID 1709448, PMID 12648290, PMID 17376402, PMID 3113327, PMID 11230166, PMID 14702039

Pathway: Gi Muscarinic Cardiac Muscle Contraction (SMP0126956)